A KEGG organism pathway
Organism: Peribacillus sp. R9-11 (Prokaryotes > Bacteria > Bacilli > Peribacillus)
Derived from the reference map by orthology, which does not show that the pathway is active here.

## Reaction sequence 1
1) L-Arginine => Agmatine. L-Arginine <=> Agmatine + CO2 (R00566, EC 4.1.1.19). Catalysed by arginine decarboxylase: RE409_07975.
2) Agmatine => Putrescine. Agmatine + H2O <=> Putrescine + Urea (R01157, EC 3.5.3.11). Catalysed by agmatinase: speB (RE409_04620), speB (RE409_11345), speB (RE409_14745), speB (RE409_15040), speB (RE409_26845).
3) New starting compound: S-Adenosyl-L-methionine => S-Adenosylmethioninamine. S-Adenosyl-L-methionine + H+ <=> S-Adenosylmethioninamine + CO2 (R00178, EC 4.1.1.50). Catalysed by S-adenosylmethionine decarboxylase: speD (RE409_15330), speD (RE409_20675).
4) S-Adenosylmethioninamine + Putrescine => Spermidine. S-Adenosylmethioninamine + Putrescine <=> 5'-Methylthioadenosine + Spermidine (R01920, EC 2.5.1.16). Catalysed by spermidine synthase: speE (RE409_26850).

## Reaction sequence 2
1) L-Ornithine <=> L-Glutamate 5-semialdehyde. L-Ornithine + 2-Oxoglutarate <=> L-Glutamate 5-semialdehyde + L-Glutamate (R00667, EC 2.6.1.13). Catalysed by ornithine--oxo-acid transaminase: RE409_21825.
2) L-Glutamate 5-semialdehyde <=> (S)-1-Pyrroline-5-carboxylate. L-Glutamate 5-semialdehyde <=> (S)-1-Pyrroline-5-carboxylate + H2O (R03314). Non-enzymatic.
3) (S)-1-Pyrroline-5-carboxylate <=> L-Proline. L-Proline + NAD+ <=> (S)-1-Pyrroline-5-carboxylate + NADH + H+ (R01248, EC 1.5.1.2). Catalysed by pyrroline-5-carboxylate reductase: proC (RE409_05185), proC (RE409_18425). Alternatively: L-Proline + NADP+ <=> (S)-1-Pyrroline-5-carboxylate + NADPH + H+ (R01251, EC 1.5.1.2). Catalysed by pyrroline-5-carboxylate reductase: proC.
4) L-Proline => (S)-1-Pyrroline-5-carboxylate. L-Proline + Quinone <=> (S)-1-Pyrroline-5-carboxylate + Hydroquinone (R01253, EC 1.5.5.2). Catalysed by proline dehydrogenase: RE409_24570, RE409_25510.

## Reaction sequence 3
1) L-Glutamate => L-Glutamyl 5-phosphate. ATP + L-Glutamate <=> ADP + L-Glutamyl 5-phosphate (R00239, EC 2.7.2.11). Catalysed by glutamate 5-kinase: proB (RE409_17550).
2) L-Glutamyl 5-phosphate => L-Glutamate 5-semialdehyde. L-Glutamate 5-semialdehyde + Orthophosphate + NADP+ <=> L-Glutamyl 5-phosphate + NADPH + H+ (R03313, EC 1.2.1.41). Catalysed by glutamate-5-semialdehyde dehydrogenase: RE409_17545.
3) L-Glutamate 5-semialdehyde <=> (S)-1-Pyrroline-5-carboxylate. L-Glutamate 5-semialdehyde <=> (S)-1-Pyrroline-5-carboxylate + H2O (R03314). Non-enzymatic.
4) (S)-1-Pyrroline-5-carboxylate <=> L-Proline. Reaction R01251 (proC), as in step 3 of reaction sequence 2.

## Further reactions
* N4-Acetylaminobutanal => 4-Acetamidobutanoate. N4-Acetylaminobutanal + NAD+ + H2O <=> 4-Acetamidobutanoate + NADH + H+ (R05050, EC 1.2.1.3). Catalysed by aldehyde dehydrogenase (NAD+): RE409_05525, RE409_07345, RE409_15890.
* L-Glutamate 5-semialdehyde => L-Glutamate. L-Glutamate 5-semialdehyde + NADP+ + H2O <=> L-Glutamate + NADPH + H+ (R13148, EC 1.2.1.88). Catalysed by 1-pyrroline-5-carboxylate dehydrogenase: pruA (RE409_02095), pruA (RE409_21830), pruA (RE409_24575).
* L-Arginine => L-Ornithine. L-Arginine + H2O <=> L-Ornithine + Urea (R00551, EC 3.5.3.1). Catalysed by arginase: rocF (RE409_01060), rocF (RE409_15235).
* N(omega)-Hydroxyarginine => Nitric oxide. 2 N(omega)-Hydroxyarginine + Reduced flavodoxin + 2 Oxygen <=> 2 L-Citrulline + 2 Nitric oxide + Oxidized flavodoxin + 2 H2O (R11713, EC 1.14.14.47). Catalysed by nitric-oxide synthase, bacterial: RE409_16210.
* 4-Guanidinobutanamide => 4-Guanidinobutanoate. 4-Guanidinobutanamide + H2O <=> 4-Guanidinobutanoate + Ammonia (R03180, EC 3.5.1.4). Catalysed by amidase: RE409_14645.
* L-Arginine => N(omega)-Hydroxyarginine. 2 L-Arginine + 2 Reduced flavodoxin + 2 Oxygen <=> 2 N(omega)-Hydroxyarginine + 2 Oxidized flavodoxin + 2 H2O (R11712, EC 1.14.14.47). Catalysed by nitric-oxide synthase, bacterial: RE409_16210.
* N-Carbamoylputrescine => Putrescine. N-Carbamoylputrescine + H2O <=> Putrescine + CO2 + Ammonia (R01152, EC 3.5.1.53). Catalysed by N-carbamoylputrescine amidase: RE409_23090.
* 4-Aminobutyraldehyde => 4-Aminobutanoate. 4-Aminobutyraldehyde + NADP+ + H2O <=> 4-Aminobutanoate + NADPH + H+ (R01986, EC 1.2.1.3). Catalysed by aldehyde dehydrogenase (NAD+): RE409_05525, RE409_07345, RE409_15890.
* 4-Aminobutyraldehyde => 4-Aminobutanoate. 4-Aminobutyraldehyde + NAD+ + H2O <=> 4-Aminobutanoate + NADH + H+ (R02549, EC 1.2.1.3). Catalysed by aldehyde dehydrogenase (NAD+): RE409_05525, RE409_07345, RE409_15890.
* Putrescine => N-Acetylputrescine. Acetyl-CoA + Putrescine <=> CoA + N-Acetylputrescine (R01154, EC 2.3.1.57). Catalysed by diamine N-acetyltransferase: RE409_30455.
* Putrescine => 4-Aminobutyraldehyde. Putrescine + 2-Oxoglutarate <=> 4-Aminobutyraldehyde + L-Glutamate (R01155, EC 2.6.1.82). Catalysed by putrescine aminotransferase: RE409_17985.
* L-Glutamate 5-semialdehyde => L-Glutamate. L-Glutamate 5-semialdehyde + NAD+ + H2O <=> L-Glutamate + NADH + H+ (R00245, EC 1.2.1.88). Catalysed by 1-pyrroline-5-carboxylate dehydrogenase: pruA.
* (S)-1-Pyrroline-5-carboxylate => L-Glutamate. (S)-1-Pyrroline-5-carboxylate + NAD+ + 2 H2O <=> L-Glutamate + NADH + H+ (R00707, EC 1.2.1.88). Catalysed by 1-pyrroline-5-carboxylate dehydrogenase: pruA.
* L-Proline => Hydroxyproline. L-Proline + 2-Oxoglutarate + Oxygen <=> Hydroxyproline + Succinate + CO2 (R01252, EC 1.14.11.2). Catalysed by prolyl 4-hydroxylase: RE409_15125.
* L-1-Pyrroline-3-hydroxy-5-carboxylate => Hydroxyproline. Hydroxyproline + NAD+ <=> L-1-Pyrroline-3-hydroxy-5-carboxylate + NADH + H+ (R03291, EC 1.5.1.2). Catalysed by pyrroline-5-carboxylate reductase: proC.
* L-1-Pyrroline-3-hydroxy-5-carboxylate => Hydroxyproline. Hydroxyproline + NADP+ <=> L-1-Pyrroline-3-hydroxy-5-carboxylate + NADPH + H+ (R03293, EC 1.5.1.2). Catalysed by pyrroline-5-carboxylate reductase: proC.
* L-4-Hydroxyglutamate semialdehyde => L-erythro-4-Hydroxyglutamate. L-erythro-4-Hydroxyglutamate + NADH + H+ <=> L-4-Hydroxyglutamate semialdehyde + NAD+ + H2O (R05051, EC 1.2.1.88). Catalysed by 1-pyrroline-5-carboxylate dehydrogenase: pruA.
* L-erythro-4-Hydroxyglutamate => (4R)-4-Hydroxy-2-oxoglutarate. L-erythro-4-Hydroxyglutamate + 2-Oxoglutarate <=> (4R)-4-Hydroxy-2-oxoglutarate + L-Glutamate (R05052, EC 2.6.1.1). Catalysed by aspartate aminotransferase: RE409_17780.
* L-erythro-4-Hydroxyglutamate => (4R)-4-Hydroxy-2-oxoglutarate. D-Aspartate + (4R)-4-Hydroxy-2-oxoglutarate <=> Oxaloacetate + L-erythro-4-Hydroxyglutamate (R05053, EC 2.6.1.21). Catalysed by D-alanine transaminase: dat (RE409_21215).
* L-1-Pyrroline-3-hydroxy-5-carboxylate => L-erythro-4-Hydroxyglutamate. L-1-Pyrroline-3-hydroxy-5-carboxylate + NAD+ + 2 H2O <=> L-erythro-4-Hydroxyglutamate + NADH + H+ (R04444, EC 1.2.1.88). Catalysed by 1-pyrroline-5-carboxylate dehydrogenase: pruA.
* L-1-Pyrroline-3-hydroxy-5-carboxylate => L-erythro-4-Hydroxyglutamate. L-1-Pyrroline-3-hydroxy-5-carboxylate + NADP+ + 2 H2O <=> L-erythro-4-Hydroxyglutamate + NADPH + H+ (R04445, EC 1.2.1.88). Catalysed by 1-pyrroline-5-carboxylate dehydrogenase: pruA.

## Other genes on the map
* RE409_30475: flavin monoamine oxidase family protein [K03334; EC 1.4.3.2]

Name of this pathway: Arginine and proline metabolism - Peribacillus sp. R9-11
KEGG pathway peri00330
Class: Metabolism > Amino acid metabolism

## Modules complete in this genome
* Polyamine biosynthesis, arginine => agmatine => putrescine => spermidine (M00133)
* Proline biosynthesis, glutamate => proline (M00015)
* Proline degradation, proline => glutamate (M00970)
* Proline metabolism (M00972)
